Organism: Homo sapiens
Evidence: text mining, prediction, high-throughput screens or automatic expansion of pathway diagrams; not curated as such by hand

Text-mined or predicted regulation:
1. Transcription factors without a cited paper, each regulates transcription of [this gene product]: CEBPA, CTCF, E2F1, FOXA1, HNF4A, SPI1, TFAP2C, ZNF263 [PAZAR, DoRothEA confidence D]; EBF1, MYC [ENCODE-proximal]; EGR1 [HOCOMOCO, PAZAR, DoRothEA confidence C]; ELF1 [ReMap, DoRothEA confidence D]

Target: EMID1
Identifier: Q96A84
Protein name: EMI domain-containing protein 1